Organism: Gallus gallus

Inferred computationally, by protein orthology, from the curated human pathway; names of forms and residue numbers follow that pathway's proteins.

Steps (the source gives no order):

1. YAP1 binds TEAD3
Reaction: YAP1 + TEAD3 → TEAD3:YAP1
Compartment: nucleoplasm
Where:
  TEAD3:YAP1 = complex of YAP1, TEAD3
References, PMID: 19324876
Follows, from another pathway: Translocation of YAP1 to the nucleus

2. WWTR1 (TAZ), TBX5, and PCAF form a complex
Reaction: WWTR1 + KAT2B + TBX5 → TBX5:WWTR1:PCAF
Compartment: nucleoplasm
Where:
  TBX5:WWTR1:PCAF = complex of WWTR1, KAT2B, TBX5
References, PMID: 16332960
Follows, from another pathway: Translocation of WWTR1 (TAZ) to the nucleus

3. WWTR1 (TAZ) binds TEAD
Reaction: TEADs + WWTR1 → TEAD:WWTR1(TAZ)
Compartment: nucleoplasm
Where:
  TEADs = any of TEAD1, TEAD3, TEAD4
  TEAD:WWTR1(TAZ) = complex of TEADs, WWTR1
References, PMID: 19324877, 19324876
Follows, from another pathway: Translocation of WWTR1 (TAZ) to the nucleus

4. YAP1 binds TEAD1
Reaction: TEAD1 + YAP1 → TEAD1:YAP1
Compartment: nucleoplasm
Where:
  TEAD1:YAP1 = complex of TEAD1, YAP1
References, PMID: 19324876
Follows, from another pathway: Translocation of YAP1 to the nucleus

5. YAP1 binds TEAD4
Reaction: YAP1 + TEAD4 → TEAD4:YAP1
Compartment: nucleoplasm
Where:
  TEAD4:YAP1 = complex of YAP1, TEAD4
References, PMID: 19324876
Follows, from another pathway: Translocation of YAP1 to the nucleus

Participating genes (7): KAT2B, TBX5, TEAD1, TEAD3, TEAD4, WWTR1, YAP1

Pathway: YAP1- and WWTR1 (TAZ)-stimulated gene expression
Reactome R-GGA-2032785; GO: transcription initiation at RNA polymerase II promoter (GO:0006367)

Part of: Generic Transcription Pathway

References, PMID: 16332960, 20452772